Lysine metabolism in Bartonella clarridgeiae 73
Subsystem of EMBL GEMs Bartonella clarridgeiae 73, a genome-scale metabolic model of Bartonella clarridgeiae 73. It holds 11 reactions and 2 genes.
The model file names no subsystems; reactions are grouped by the subsystem or pathway that their identifiers have in BiGG, VMH, KEGG or MetaCyc, so a group may be only a fragment of its pathway.

reaction | equation | compartment | EC | gene rule | PMID
2 aminoadipate transaminase | L-Glutamate + 2 Oxoadipate ⇌ 2-Oxoglutarate + L 2 Aminoadipate | cytosol | 2.6.1.39 | - | -
D Lysine2 oxoglutarate aminotransferase | 2-Oxoglutarate + D-Lysine ⇌ D-Glutamate + 6-Amino-2-oxohexanoate | cytosol | - | - | -
PPD2CSPp spontaneous cyclization reaction | 6-Amino-2-oxohexanoate ⇌ H2O + Delta1-Piperideine-2-carboxylate | cytosol | - | - | -
L PipecolateNADP 2 oxidoreductase | H+ + NADPH + Delta1-Piperideine-2-carboxylate → NADP+ + L-Pipecolate | cytosol | 1.5.1.21 | - | -
L Pipecolateoxygen 1 6 oxidoreductase | O2 + L-Pipecolate → H+ + Hydrogen peroxide + 2,3,4,5-Tetrahydropyridine-2-carboxylate | cytosol | 1.5.3.7 | - | -
AAPSAS | H+ + H2O + 2,3,4,5-Tetrahydropyridine-2-carboxylate ⇌ L 2 Aminoadipate 6 semialdehyde | cytosol | 1.2.1.31, 1.4.1.18 | - | -
L-aminoadipate-semialdehyde dehydrogenase (NADH) | H2O + NAD+ + L 2 Aminoadipate 6 semialdehyde → 2 H+ + NADH + L 2 Aminoadipate | cytosol | 1.2.1.31 | - | -
Lysine racemase | L-Lysine ⇌ D-Lysine | cytosol | 5.1.1.9 | - | -
2 Oxoadipatelipoamde 2 oxidoreductase decarboxylating and acceptor succinylating | H+ + 2 Oxoadipate + Lipoamide → CO2 + S-Glutaryldihydrolipoamide | cytosol | 1.2.4.2 | WP_013545651.1 | -
Glutaryl CoAdihydrolipoamide S succinyltransferase | CoA + S-Glutaryldihydrolipoamide → Dihydrolipoamide + Glutaryl-CoA | cytosol | 2.3.1.61 | WP_013545652.1 | -
Glutaryl-CoA dehydrogenase (citosol) | FAD + H+ + Glutaryl-CoA → Crotonoyl-CoA + CO2 + FADH2 | cytosol | 1.3.99.7 | - | -

Genes: WP_013545652.1, WP_013545651.1